Protein biosynthesis > organelle machinery > plastidial ribosome > small ribosomal subunit proteome > component psPSRP2
Ceratophyllum demersum, MapMan bin assignment (PLAZA 5.0)

Identifier: 17.7.2.2.22
Parent bin: Protein biosynthesis > organelle machinery > plastidial ribosome > small ribosomal subunit proteome

Genes assigned to this bin (1):
- CDE10G0444
